L-phenylalanine biosynthesis in Actinobacillus ureae ATCC 25976

Class: Amino-acid biosynthesis. Proteins placed by automatic annotation (unreviewed entries).

Sub-pathway: phenylpyruvate from prephenate
Step 1 of 1: prephenate dehydratase (EC 4.2.1.51); chorismate mutase (EC 5.4.99.5). Genes: HMPREF0027_1963 (E8KJE6)
  prephenate + H(+) = 3-phenylpyruvate + CO2 + H2O [RHEA:21648]
  chorismate = prephenate [RHEA:13897]
